Ergosterol biosynthesis in Rhodotorula toruloides NP11

Class: Steroid metabolism. Proteins placed by automatic annotation (unreviewed entries).

Other members. Genes: RHTO_02709 (M7XXJ2)
